Cysteine and methionine metabolism in TM7 phylum sp. oral taxon 952
Subsystem of 2572089.3 (emmamglass/PATHGENN), a genome-scale metabolic model of TM7 phylum sp. oral taxon 952. It holds 8 reactions and 4 genes.
The model file names no subsystems; reactions are grouped by the subsystem or pathway that their identifiers have in BiGG, VMH, KEGG or MetaCyc, so a group may be only a fragment of its pathway.
Identifiers like sox:TM7x_01225 are KEGG genes, often of other species, which seem to stand in for this genome's matching genes.

- S-Adenosyl-L-methionine + H+ → CO2 + S-Adenosylmethioninamine in the cytosol. Adenosylmethionine Decarboxylase (EC 4.1.1.50), encoded by sox:TM7x_01225.
- Putrescine + S-Adenosylmethioninamine ⇌ 5-Methylthioadenosine + Spermidine + H+ in the cytosol. Putrescine Aminopropyltransferase (EC 2.5.1.16), encoded by sox:TM7x_01235.
- Spermine + H+ + 5-Methylthioadenosine ⇌ Spermidine + S-Adenosylmethioninamine in the cytosol. S-Adenosylmethioninamine:Spermidine 3-Aminopropyltransferase (EC 2.5.1.16, 2.5.1.22), encoded by sox:TM7x_01235.
- 3-Mercaptolactate + NAD ⇌ Mercaptopyruvate + NADH + H+ in the cytosol. 3-Mercaptolactate:NAD+ oxidoreductase (EC 1.1.1.27), encoded by sox:TM7x_01995.
- 4-methylthio 2-oxobutyrate + L-Glutamate ⇌ L-Methionine + 2-Oxoglutarate in the cytosol. 2-keto-4-methylthiobutyrate transamination (EC 2.6.1.5, 2.6.1.57), encoded by mdv:C5Q96_00430.
- Homocysteine + 5-Methyltetrahydrofolate ⇌ L-Methionine + Tetrahydrofolate in the cytosol. 5-Methyltetrahydrofolate--Homocysteine S-Methyltransferase (EC 2.1.1.13), no gene assigned.
- Acetyl-CoA + L-Serine ⇌ O-Acetyl-L-serine + CoA in the cytosol. Serine Acetyltransferase (EC 2.3.1.30), no gene assigned.
- H2O + L-Cysteine → NH3 + Pyruvate + H+ + H2S in the cytosol. L-Cysteine Hydrogen-Sulfide-Lyase (Deaminating; Pyruvate-Forming) (EC 4.1.99.1, 4.4.1.1, 4.4.1.28), no gene assigned.

Genes: sox:TM7x_01225, sox:TM7x_01235, sox:TM7x_01995, mdv:C5Q96_00430